Vitamins and Cofactor Biosynthesis in Gluconobacter morbifer G707
Subsystem of EMBL GEMs Gluconobacter morbifer G707, a genome-scale metabolic model of Gluconobacter morbifer G707. It holds 3 reactions and 3 genes.
The model file names no subsystems; reactions are grouped by the subsystem or pathway that their identifiers have in BiGG, VMH, KEGG or MetaCyc, so a group may be only a fragment of its pathway.

reaction | equation | compartment | EC | gene rule | PMID
Phosphopantothenate-cysteine ligase | D-4'-Phosphopantothenate + CTP + L-Cysteine → N-((R)-4-Phosphopantothenoyl)-L-cysteine + CDP + H+ + Phosphate | cytosol | 6.3.2.5 | WP_008851397.1 | -
Oxygen Independent coproporphyrinogen-III oxidase | 2 S-Adenosyl-L-methionine + Coproporphyrinogen III + 2 NADPH + 2 Ferredoxin (oxidized form 4:2) → 2 CO2 + 2 5'-Deoxyadenosine + 2 H+ + 2 L-Methionine + 2 NADP+ + Protoporphyrinogen IX + 2 Ferredoxin (reduced form 4:2) | cytosol | - | WP_008850446.1 | -
2C-methyl-D-erythritol 2,4 cyclodiphosphate dehydratase | 2-C-methyl-D-erythritol 2,4-cyclodiphosphate + H+ + Ferredoxin (reduced form 4:2) → 1-hydroxy-2-methyl-2-(E)-butenyl 4-diphosphate + H2O + Ferredoxin (oxidized form 4:2) | cytosol | - | WP_008851437.1 | -

Genes: WP_008850446.1, WP_008851437.1, WP_008851397.1